Organism: Pelobacter propionicus DSM 2379, genome GCF_000015045.1 (Thermodesulfobacteriota); 8 of 10 orthologous groups of one pathway present.

- AcoB, Pyruvate/2-oxoglutarate/acetoin dehydrogenase complex, dehydrogenase (E1) component, beta subunit (COG0022; EC 1.2.4.1): PPRO_RS05010 (WP_011734956.1, 333 aa), PPRO_RS05025 (WP_011734958.1, 333 aa)
  N(6)-[(R)-lipoyl]-L-lysyl-[protein] + pyruvate + H(+) = N(6)-[(R)-S(8)-acetyldihydrolipoyl]-L-lysyl-[protein] + CO2
- AceF, Pyruvate/2-oxoglutarate dehydrogenase complex, dihydrolipoamide acyltransferase (E2) component (COG0508; EC 2.3.1.12): PPRO_RS05015 (WP_157039940.1, 459 aa)
  N(6)-[(R)-dihydrolipoyl]-L-lysyl-[protein] + acetyl-CoA = N(6)-[(R)-S(8)-acetyldihydrolipoyl]-L-lysyl-[protein] + CoA
- PorA, Pyruvate:ferredoxin oxidoreductase or related 2-oxoacid:ferredoxin oxidoreductase, alpha subunit (COG0674; EC 1.2.7.1): PPRO_RS01430 (WP_011734246.1, 1191 aa), PPRO_RS01565 (WP_011734272.1, 396 aa), PPRO_RS02295 (WP_011734416.1, 418 aa), PPRO_RS02695 (WP_011734493.1, 576 aa), PPRO_RS11520 (WP_011736188.1, 377 aa)
  2 oxidized [2Fe-2S]-[ferredoxin] + pyruvate + CoA = 2 reduced [2Fe-2S]-[ferredoxin] + acetyl-CoA + CO2 + H(+)
- PorB, Pyruvate:ferredoxin oxidoreductase or related 2-oxoacid:ferredoxin oxidoreductase, beta subunit (COG1013; EC 1.2.7.1): PPRO_RS01430 (WP_011734246.1, 1191 aa), PPRO_RS01540 (WP_011734267.1, 259 aa), PPRO_RS01570 (WP_011734273.1, 311 aa), PPRO_RS02290 (WP_011734415.1, 301 aa), PPRO_RS02690 (WP_011734492.1, 287 aa), PPRO_RS11515 (WP_011736187.1, 273 aa)
  2 oxidized [2Fe-2S]-[ferredoxin] + pyruvate + CoA = 2 reduced [2Fe-2S]-[ferredoxin] + acetyl-CoA + CO2 + H(+)
- PorG, Pyruvate:ferredoxin oxidoreductase or related 2-oxoacid:ferredoxin oxidoreductase, gamma subunit (COG1014; EC 1.2.7.1): PPRO_RS01430 (WP_011734246.1, 1191 aa), PPRO_RS01555 (WP_011734270.1, 191 aa), PPRO_RS02305 (WP_011734418.1, 188 aa), PPRO_RS02695 (WP_011734493.1, 576 aa), PPRO_RS08290 (WP_011735558.1, 193 aa), PPRO_RS11510 (WP_011736186.1, 185 aa)
  2 oxidized [2Fe-2S]-[ferredoxin] + pyruvate + CoA = 2 reduced [2Fe-2S]-[ferredoxin] + acetyl-CoA + CO2 + H(+)
- AcoA, TPP-dependent pyruvate or acetoin dehydrogenase subunit alpha (COG1071; EC 1.2.4.1): PPRO_RS05005 (WP_011734955.1, 324 aa)
  N(6)-[(R)-lipoyl]-L-lysyl-[protein] + pyruvate + H(+) = N(6)-[(R)-S(8)-acetyldihydrolipoyl]-L-lysyl-[protein] + CO2
- PorD, Pyruvate:ferredoxin oxidoreductase or related 2-oxoacid:ferredoxin oxidoreductase, delta subunit (COG1144; EC 1.2.7.1): PPRO_RS01560 (WP_011734271.1, 96 aa), PPRO_RS02300 (WP_011734417.1, 105 aa), PPRO_RS10740 (WP_011736029.1, 547 aa)
  2 oxidized [2Fe-2S]-[ferredoxin] + pyruvate + CoA = 2 reduced [2Fe-2S]-[ferredoxin] + acetyl-CoA + CO2 + H(+)
- PDC1, TPP-dependent 2-oxoacid decarboxylase, includes indolepyruvate decarboxylase (COG3961; EC 4.1.1.1): PPRO_RS07825 (WP_011735476.1, 545 aa)
  a 2-oxocarboxylate + H(+) = an aldehyde + CO2
Not found in this genome: PflD (COG1882), AceE (COG2609)

Pathway or system: Pyruvate oxidation.
